Multi-process regulation > circadian clock system > time-of-day-dependent expressed repressor (PRR)
Tarenaya hassleriana, MapMan bin assignment (PLAZA 5.0)

Identifier: 27.1.4
Parent bin: Multi-process regulation > circadian clock system

Genes assigned to this bin (9):
THA.LOC104798984, THA.LOC104799475, THA.LOC104803342, THA.LOC104814950, THA.LOC104816313, THA.LOC104817398, THA.LOC104824243, THA.LOC104826990, THA.LOC104827642
